EMBL GEMs Nioella nitratireducens SSW136: Murein Biosynthesis
Organism: Nioella nitratireducens SSW136
11 reactions and 10 genes.
The model file names no subsystems; reactions are grouped by the subsystem or pathway that their identifiers have in BiGG, VMH, KEGG or MetaCyc, so a group may be only a fragment of its pathway.

- H2O + Two linked disacharide pentapeptide and tripeptide murein units (uncrosslinked, middle of chain) → D-Alanine + Two linked disacharide tetrapeptide and tripeptide murein units (uncrosslinked, middle of chain) in the periplasm. Murein D,D-carboxypeptidase (murein5p3p) (periplasm) (EC 3.4.16.4), encoded by WP_071672376.1 or WP_084667803.1 or WP_084667893.1.
- 2 Undecaprenyl-diphospho-N-acetylmuramoyl-(N-acetylglucosamine)-L-ala-D-glu-meso-2,6-diaminopimeloyl-D-ala-D-ala [cytosol] → 2 H+ [cytosol] + 2 Undecaprenyl diphosphate [cytosol] + Two linked disacharide pentapeptide murein units (uncrosslinked, middle of chain) [periplasm]. Murein polymerizing transglycosylase, encoded by WP_071673803.1 or WP_071674299.1 or WP_071674942.1 or WP_071675069.1 or (WP_071673884.1 and WP_071674299.1).
- Two linked disacharide pentapeptide murein units (uncrosslinked, middle of chain) → D-Alanine + Two disacharide linked murein units, pentapeptide crosslinked tetrapeptide (A2pm->D-ala) (middle of chain) in the periplasm. Murein crosslinking transpeptidase 1A:(A2pm->D-ala) (periplasm), encoded by WP_071673022.1 or WP_071674942.1.
- H2O + Two disacharide linked murein units, pentapeptide crosslinked tetrapeptide (A2pm->D-ala) (middle of chain) → D-Alanine + Two disacharide linked murein units, tetrapeptide corsslinked tetrapeptide (A2pm->D-ala) (middle of chain) in the periplasm. Murein D,D-carboxypeptidase (murein5px4p) (periplasm) (EC 3.4.16.4), encoded by WP_071672376.1 or WP_084667803.1 or WP_084667893.1.
- Two linked disacharide pentapeptide murein units (uncrosslinked, middle of chain) → D-Alanyl-D-alanine + Two disacharide linked murein units, pentapeptide corsslinked tripeptide (A2pm->A2pm) (middle of chain) in the periplasm. Murein crosslinking transpeptidase 1B:(A2pm->A2pm) (periplasm), encoded by WP_071673022.1 or WP_071674942.1.
- H2O + Two disacharide linked murein units, pentapeptide corsslinked tripeptide (A2pm->A2pm) (middle of chain) → D-Alanyl-D-alanine + Two disacharide linked murein units, tripeptide crosslinked tripeptide (A2pm->A2pm) (middle of chain) in the periplasm. Murein L,D-carboxypeptidase (murein5px3p) (periplasm) (EC 3.4.17.13), no gene assigned.
- H2O + Two linked disacharide pentapeptide murein units (uncrosslinked, middle of chain) → D-Alanine + Two linked disacharide pentapeptide and tetrapeptide murein units (uncrosslinked, middle of chain) in the periplasm. Murein D,D-carboxypeptidase (murein5p5p) (periplasm) (EC 3.4.16.4), encoded by WP_071672376.1 or WP_084667803.1 or WP_084667893.1.
- H2O + Two linked disacharide pentapeptide and tetrapeptide murein units (uncrosslinked, middle of chain) → D-Alanine + Two linked disacharide tetrapeptide murein units (uncrosslinked, middle of chain) in the periplasm. Murein D,D-carboxypeptidase (murein5p4p) (periplasm) (EC 3.4.16.4), encoded by WP_071672376.1 or WP_084667803.1 or WP_084667893.1.
- Undecaprenyl-diphospho-N-acetylmuramoyl-(N-acetylglucosamine)-L-ala-D-glu-meso-2,6-diaminopimeloyl-D-ala-D-ala [cytosol] + Two linked disacharide pentapeptide murein units (uncrosslinked, middle of chain) [periplasm] → H+ [cytosol] + Undecaprenyl diphosphate [cytosol] + Three linked disacharide pentapeptide murein units (uncrosslinked, middle of chain) [periplasm]. Murein polymerizing transglycosylase 2 (three linked units), encoded by WP_071674299.1 or WP_071674312.1 or WP_071674942.1 or (WP_071673884.1 and WP_071674299.1).
- Three linked disacharide pentapeptide murein units (uncrosslinked, middle of chain) → 2 D-Alanine + Three disacharide linked murein units (pentapeptide crosslinked tetrapeptide (A2pm->D-ala) tetrapeptide corsslinked tetrapeptide (A2pm->D-ala)) (middle of chain) in the periplasm. Murein crosslinking transpeptidase 1A:(A2pm->D-ala) (periplasm), encoded by WP_071673022.1 or WP_071674942.1.
- H2O + Three disacharide linked murein units (pentapeptide crosslinked tetrapeptide (A2pm->D-ala) tetrapeptide corsslinked tetrapeptide (A2pm->D-ala)) (middle of chain) → D-Alanine + Three disacharide linked murein units (tetrapeptide crosslinked tetrapeptide (A2pm->D-ala) & tetrapeptide corsslinked tetrapeptide (A2pm->D-ala)) (middle of chain) in the periplasm. Murein D,D-carboxypeptidase (murein5px4px4p) (periplasm) (EC 3.4.16.4), encoded by WP_071672376.1 or WP_084667803.1 or WP_084667893.1.